One subsystem of EMBL GEMs Geodermatophilus nigrescens DSM 45408, a genome-scale metabolic model of Geodermatophilus nigrescens DSM 45408: 96 reactions and 67 genes.
The model file names no subsystems; reactions are grouped by the subsystem or pathway that their identifiers have in BiGG, VMH, KEGG or MetaCyc, so a group may be only a fragment of its pathway.

reaction | equation | compartment | EC | gene rule | PMID
Adenylate kinase | AMP + ATP ⇌ 2 ADP | cytosol | 2.7.4.3 | WP_073421371.1 | -
Adentylate kinase (GTP) | AMP + GTP ⇌ ADP + GDP | cytosol | 2.7.4.4 | WP_073421371.1 | -
Adenylate cyclase | ATP → CAMP + Diphosphate | cytosol | 4.6.1.1 | WP_073419567.1 or WP_073421665.1 or WP_073422096.1 | -
3',5'-cyclic-nucleotide phosphodiesterase | CAMP + H2O → AMP + H+ | cytosol | 3.1.4.53 | WP_083628973.1 | -
ADPribose diphosphatase | ADPribose + H2O → AMP + 2 H+ + Alpha-D-Ribose 5-phosphate | cytosol | 3.6.1.13 | WP_073419664.1 or WP_073421783.1 or WP_083628908.1 | -
Ap4A synthetase | 2 ATP + H+ → P1,P4-Bis(5'-adenosyl) tetraphosphate + Diphosphate | cytosol | 2.7.7 | WP_073418365.1 | -
Ap4A hydrolase | P1,P4-Bis(5'-adenosyl) tetraphosphate + H2O → 2 ADP + 2 H+ | cytosol | 3.6.1.41 | - | -
ATP amine hydrolysis (spontaneous) | ATP + H+ + H2O → ITP + Ammonium | cytosol | 3.5.4.18 | none (spontaneous) | -
Adentylate kinase (ITP) | AMP + ITP ⇌ ADP + IDP | cytosol | - | WP_073421371.1 | -
Nucleoside-triphosphatase (ITP) | H2O + ITP → H+ + IDP + Phosphate | cytosol | 3.6.1.5 | WP_073421992.1 or WP_083628711.1 | -
Nucleoside triphosphate pyrophosphorylase (itp) | H2O + ITP → H+ + IMP + Diphosphate | cytosol | 3.6.1.8 | WP_073419031.1 | -
Cytosine deaminase | Cytosine + H+ + H2O → Ammonium + Uracil | cytosol | 3.5.4.1 | WP_073419443.1 or WP_083628222.1 | -
Uracil phosphoribosyltransferase | 5-Phospho-alpha-D-ribose 1-diphosphate + Uracil → Diphosphate + UMP | cytosol | 2.4.2.9 | WP_073421961.1 or WP_073422543.1 | -
5'-nucleotidase (UMP) | H2O + UMP → Phosphate + Uridine | cytosol | 3.1.3.5 | WP_073422510.1 | -
UMP kinase | ATP + UMP ⇌ ADP + UDP | cytosol | 2.7.4.4 | WP_073419680.1 or WP_073421829.1 | -
Cytidylate kinase (CMP) | ATP + CMP ⇌ ADP + CDP | cytosol | 2.7.4.25 | WP_073419680.1 | -
Nucleoside-diphosphate kinase (ATP:CDP) | ATP + CDP ⇌ ADP + CTP | cytosol | 2.7.4.6 | WP_073419141.1 | -
Nucleoside-triphosphatase (CTP) | CTP + H2O → CDP + H+ + Phosphate | cytosol | 3.6.1.5 | WP_073421992.1 or WP_083628711.1 | -
Ribonucleoside-diphosphate reductase (CDP) | CDP + Reduced thioredoxin → DCDP + H2O + Oxidized thioredoxin | cytosol | 1.17.4.1 | WP_073419243.1 or WP_073420572.1 or WP_073422065.1 | -
Cytidylate kinase (dCMP) | ATP + DCMP ⇌ ADP + DCDP | cytosol | 2.7.4.25 | WP_073419680.1 | -
Nucleoside-diphosphate kinase (ATP:dCDP) | ATP + DCDP ⇌ ADP + DCTP | cytosol | 2.7.4.6 | WP_073419141.1 | -
DCTP deaminase | DCTP + H+ + H2O → DUTP + Ammonium | cytosol | 3.5.4.13 | WP_073421027.1 | -
DUTP diphosphatase | DUTP + H2O → DUMP + H+ + Diphosphate | cytosol | 3.6.1.23 | WP_073418605.1 or WP_073420358.1 | -
5'-nucleotidase (dUMP) | DUMP + H2O → Deoxyuridine + Phosphate | cytosol | 3.1.3.89 | WP_073422510.1 | -
Deoxyuridine kinase (ATP:Deoxyuridine) | ATP + Deoxyuridine → ADP + DUMP + H+ | cytosol | 2.7.1.21 | WP_073419819.1 | -
Thymidylate synthase | DUMP + 5,10-Methylenetetrahydrofolate → 7,8-Dihydrofolate + DTMP | cytosol | 2.1.1.45 | WP_073420620.1 | -
DTMP kinase | ATP + DTMP ⇌ ADP + DTDP | cytosol | 2.7.4.9 | WP_083628182.1 | -
Nucleoside-diphosphate kinase (ATP:dTDP) | ATP + DTDP ⇌ ADP + DTTP | cytosol | 2.7.4.6 | WP_073419141.1 | -
Nucleoside triphosphate pyrophosphorylase (dttp) | DTTP + H2O → DTMP + H+ + Diphosphate | cytosol | 3.6.1.19 | WP_073418605.1 | -
5'-nucleotidase (dTMP) | DTMP + H2O → Phosphate + Thymidine | cytosol | 3.1.3.89 | WP_073422510.1 | -
Thymidine kinase (ATP:thymidine) | ATP + Thymidine → ADP + DTMP + H+ | cytosol | 2.7.1.21 | WP_073419819.1 | -
Thymidine phosphorylase | Phosphate + Thymidine ⇌ 2-Deoxy-D-ribose 1-phosphate + Thymine | cytosol | 2.4.2.4 | WP_073421479.1 | -
Purine-nucleoside phosphorylase (Deoxyadenosine) | Deoxyadenosine + Phosphate ⇌ 2-Deoxy-D-ribose 1-phosphate + Adenine | cytosol | 2.4.2.1 | WP_073421491.1 | -
Purine-nucleoside phosphorylase (Deoxyguanosine) | Deoxyguanosine + Phosphate ⇌ 2-Deoxy-D-ribose 1-phosphate + Guanine | cytosol | 2.4.2.4 | WP_073421491.1 | -
Purine-nucleoside phosphorylase (Deoxyinosine) | Deoxyinosine + Phosphate ⇌ 2-Deoxy-D-ribose 1-phosphate + Hypoxanthine | cytosol | 2.4.2.4 | WP_073421491.1 | -
Hypoxanthine dehydrogenase | H2O + Hypoxanthine + NAD+ → H+ + NADH + Xanthine | cytosol | 1.17.1.4 | WP_073417739.1 or WP_073420851.1 or (WP_073417740.1 and WP_073417742.1 and WP_073418437.1) | -
Purine-nucleoside phosphorylase (Xanthosine) | Phosphate + Xanthosine ⇌ Alpha-D-Ribose 1-phosphate + Xanthine | cytosol | 2.4.2.1 | WP_073421491.1 | -
Purine-nucleoside phosphorylase (Adenosine) | Adenosine + Phosphate ⇌ Adenine + Alpha-D-Ribose 1-phosphate | cytosol | 2.4.2.1 | WP_073421491.1 | -
Adenine phosphoribosyltransferase | Adenine + 5-Phospho-alpha-D-ribose 1-diphosphate → AMP + Diphosphate | cytosol | 2.4.2.8 | WP_073422579.1 | -
Purine-nucleoside phosphorylase (Guanosine) | Guanosine + Phosphate ⇌ Guanine + Alpha-D-Ribose 1-phosphate | cytosol | 2.4.2.15 | WP_073421491.1 | -
Guanine phosphoribosyltransferase | Guanine + 5-Phospho-alpha-D-ribose 1-diphosphate → GMP + Diphosphate | cytosol | 2.4.2.8 | WP_073422163.1 or WP_073422579.1 | -
Guanylate kinase (GMP:ATP) | ATP + GMP ⇌ ADP + GDP | cytosol | 2.7.4.8 | WP_073422518.1 or WP_073422535.1 | -
5'-nucleotidase (GMP) | GMP + H2O → Guanosine + Phosphate | cytosol | 3.1.3.5 | WP_073422510.1 | -
Purine-nucleoside phosphorylase (Inosine) | Inosine + Phosphate ⇌ Hypoxanthine + Alpha-D-Ribose 1-phosphate | cytosol | 2.4.2.15 | WP_073421491.1 | -
Hypoxanthine phosphoribosyltransferase (Hypoxanthine) | Hypoxanthine + 5-Phospho-alpha-D-ribose 1-diphosphate → IMP + Diphosphate | cytosol | 2.4.2.8 | WP_073419471.1 or WP_073422163.1 | -
Xanthine dehydrogenase | H2O + NAD+ + Xanthine → H+ + NADH + Urate | cytosol | 1.17.1.4 | WP_073417739.1 or WP_073420851.1 or (WP_073417740.1 and WP_073417742.1 and WP_073418437.1) | -
Xanthine phosphoribosyltransferase | 5-Phospho-alpha-D-ribose 1-diphosphate + Xanthine → Diphosphate + Xanthosine 5'-phosphate | cytosol | 2.4.2.8 | WP_073422163.1 | -
5'-nucleotidase (XMP) | H2O + Xanthosine 5'-phosphate → Phosphate + Xanthosine | cytosol | 3.1.3.5 | WP_073422510.1 | -
Xanthosine hydrolase | H2O + Xanthosine → D-Ribose + Xanthine | cytosol | 3.2.2.1 | WP_073420683.1 or WP_073422132.1 | -
Nucleoside-diphosphate kinase (ATP:dUDP) | ATP + DUDP ⇌ ADP + DUTP | cytosol | 2.7.4.6 | WP_073419141.1 | -
Nucleoside triphosphate pyrophosphorylase (dctp) | DCTP + H2O → DCMP + H+ + Diphosphate | cytosol | 3.6.1.65 | WP_073418605.1 or WP_073418751.1 or WP_083628908.1 | -
5'-nucleotidase (dCMP) | DCMP + H2O → Deoxycytidine + Phosphate | cytosol | 3.1.3.89 | WP_073422510.1 | -
Deoxycytidine deaminase | Deoxycytidine + H+ + H2O → Deoxyuridine + Ammonium | cytosol | 3.5.4.5 | - | -
Nucleoside triphosphate pyrophosphorylase (ctp) | CTP + H2O → CMP + H+ + Diphosphate | cytosol | 3.6.1.8 | WP_073418605.1 or WP_073418751.1 or WP_083628908.1 | -
Ribonucleoside-triphosphate reductase (CTP) (flavodoxin) | CTP + Flavodoxin (reduced) - obsolete → DCTP + H2O + Flavodoxin (oxidized) - obsolete | cytosol | - | - | -
Diguanylate cyclase | 2 GTP → 2 Diphosphate + Cyclic diguanosine monophosphate | cytosol | - | WP_073418810.1 or WP_073419091.1 or WP_073419143.1 or WP_073419247.1 or WP_073419418.1 or WP_073419628.1 or WP_073420283.1 or WP_073420542.1 or WP_073420788.1 or WP_073422068.1 or WP_083628086.1 or WP_083628361.1 or WP_083628991.1 | -
GTP diphosphohydrolase | GTP + 2 H2O → GMP + 2 H+ + 2 Phosphate | cytosol | 3.6.1.5 | WP_073422578.1 | -
GTP amine hydrolysis (spontaneous) | GTP + H+ + H2O → Ammonium + XTP | cytosol | - | none (spontaneous) | -
Nucleoside triphosphate pyrophosphorylase (xtp) | H2O + XTP → H+ + Diphosphate + Xanthosine 5'-phosphate | cytosol | 3.6.1.66 | WP_073419031.1 | -
Linear diguanylate phosphodiesterase | H2O + 5-Phosphoguanylyl(3->5)guanosine → 2 GMP + H+ | cytosol | - | - | -
Nucleoside-diphosphate kinase (ATP:GDP) | ATP + GDP ⇌ ADP + GTP | cytosol | 2.7.4.6 | WP_073419141.1 | -
Nucleoside-diphosphate kinase (ATP:UDP) | ATP + UDP ⇌ ADP + UTP | cytosol | 2.7.4.6 | WP_073419141.1 | -
Nucleoside triphosphate pyrophosphorylase (utp) | H2O + UTP → H+ + Diphosphate + UMP | cytosol | 3.6.1.8 | WP_073418605.1 | -
Nicotinate-nucleotide adenylyltransferase | ATP + H+ + Nicotinate D-ribonucleotide ⇌ Deamino-NAD+ + Diphosphate | cytosol | 2.7.7.18 | WP_073419164.1 or WP_083628908.1 | -
5'-nucleotidase (XMP) | H2O + Xanthosine 5'-phosphate → Phosphate + Xanthosine | periplasm | 3.1.3.5 | WP_083628968.1 | -
5'-nucleotidase (IMP) | H2O + IMP → Inosine + Phosphate | periplasm | 3.1.3.5 | WP_083628968.1 | -
5'-nucleotidase (UMP) | H2O + UMP → Phosphate + Uridine | periplasm | 3.1.3.5 | WP_083628968.1 | -
5'-nucleotidase (dCMP) | DCMP + H2O → Deoxycytidine + Phosphate | periplasm | 3.1.3.89 | WP_083628968.1 | -
5'-nucleotidase (CMP) | CMP + H2O → Cytidine + Phosphate | cytosol | 3.1.3.91 | WP_073422510.1 | -
Cytidine deaminase | Cytidine + H+ + H2O → Ammonium + Uridine | cytosol | 3.5.4.5 | WP_073421478.1 | -
5'-nucleotidase (CMP) | CMP + H2O → Cytidine + Phosphate | periplasm | 3.1.3.91 | WP_083628968.1 | -
5'-nucleotidase (dTMP) | DTMP + H2O → Phosphate + Thymidine | periplasm | 3.1.3.89 | WP_083628968.1 | -
5'-nucleotidase (dAMP) | DAMP + H2O → Deoxyadenosine + Phosphate | periplasm | 3.1.3.89 | WP_083628968.1 | -
5'-nucleotidase (AMP) | AMP + H2O → Adenosine + Phosphate | cytosol | 3.1.3.5 | WP_073422510.1 | -
Adenosine deaminase | Adenosine + H+ + H2O → Inosine + Ammonium | cytosol | 3.5.4.4 | WP_073420685.1 or WP_073421482.1 | -
Inosine hydrolase | H2O + Inosine → Hypoxanthine + D-Ribose | cytosol | 3.2.2.8 | WP_073420683.1 or WP_073422132.1 | -
Adenosine kinase | Adenosine + ATP → ADP + AMP + H+ | cytosol | 2.7.1.74 | WP_073421371.1 or WP_073422399.1 | -
5'-nucleotidase (AMP) | AMP + H2O → Adenosine + Phosphate | periplasm | 3.1.3.5 | WP_083628968.1 | -
5'-nucleotidase (dGMP) | DGMP + H2O → Deoxyguanosine + Phosphate | periplasm | 3.1.3.89 | WP_083628968.1 | -
5'-nucleotidase (GMP) | GMP + H2O → Guanosine + Phosphate | periplasm | 3.1.3.5 | WP_083628968.1 | -
Nucleoside-triphosphatase (GTP) | GTP + H2O → GDP + H+ + Phosphate | cytosol | 3.6.5.6 | WP_073421992.1 or WP_083628711.1 | -
Nucleoside triphosphate pyrophosphorylase (gtp) | GTP + H2O → GMP + H+ + Diphosphate | cytosol | 3.6.1.8 | WP_073418605.1 or WP_073421818.1 | -
Nucleoside triphosphate pyrophosphorylase (atp) | ATP + H2O → AMP + H+ + Diphosphate | cytosol | 3.6.1.8 | WP_073418605.1 | -
Ribonucleoside-diphosphate reductase (ADP) | ADP + Reduced thioredoxin → DADP + H2O + Oxidized thioredoxin | cytosol | 1.17.4.1 | WP_073419243.1 or WP_073420572.1 or WP_073422065.1 | -
Deoxyadenylate kinase | ATP + DAMP ⇌ ADP + DADP | cytosol | 2.7.4.3 | WP_073421371.1 or WP_073422061.1 | -
Nucleoside-diphosphate kinase (ATP:dADP) | ATP + DADP ⇌ ADP + DATP | cytosol | 2.7.4.6 | WP_073419141.1 | -
Nucleoside triphosphate pyrophosphorylase (datp) | DATP + H2O → DAMP + H+ + Diphosphate | cytosol | 3.6.1.19 | WP_073418605.1 | -
5'-nucleotidase (dAMP) | DAMP + H2O → Deoxyadenosine + Phosphate | cytosol | 3.1.3.89 | WP_073422510.1 | -
Deoxyadenosine deaminase | Deoxyadenosine + H+ + H2O → Deoxyinosine + Ammonium | cytosol | 3.5.4.4 | WP_073420685.1 | -
Ribonucleoside-diphosphate reductase (GDP) | GDP + Reduced thioredoxin → DGDP + H2O + Oxidized thioredoxin | cytosol | 1.17.4.1 | WP_073419243.1 or WP_073420572.1 or WP_073422065.1 | -
Deoxyguanylate kinase (dGMP:ATP) | ATP + DGMP ⇌ ADP + DGDP | cytosol | 2.7.4.8 | WP_073422518.1 or WP_073422535.1 | -
Nucleoside-diphosphate kinase (ATP:dGDP) | ATP + DGDP ⇌ ADP + DGTP | cytosol | 2.7.4.6 | WP_073419141.1 | -
Nucleoside triphosphate pyrophosphorylase (dgtp) | DGTP + H2O → DGMP + H+ + Diphosphate | cytosol | 3.6.1.19 | WP_073418605.1 or WP_073421818.1 | -
5'-nucleotidase (dGMP) | DGMP + H2O → Deoxyguanosine + Phosphate | cytosol | 3.1.3.89 | WP_073422510.1 | -
Nucleoside triphosphate tripolyhydrolase | DGTP + H2O → Deoxyguanosine + Inorganic triphosphate | cytosol | 3.1.5.1 | WP_083628507.1 | -
Ribonucleoside-diphosphate reductase (UDP) | Reduced thioredoxin + UDP → DUDP + H2O + Oxidized thioredoxin | cytosol | 1.17.4.1 | WP_073419243.1 or WP_073420572.1 or WP_073422065.1 | -

Subsystem: Nucleotide Salvage Pathway